Protein export - Borrelia duttonii
KEGG pathway bdu03060
Organism: Borrelia duttonii (Prokaryotes > Bacteria > Spirochaetota > Borrelia)
Projected from a reference pathway through KEGG orthologs, so not all of it need apply to this organism.
Class: Genetic Information Processing > Folding, sorting and degradation

[Genes]
  secY (BDU_501): preprotein translocase SecY subunit [K03076]
  secE (BDU_389): preprotein translocase SecE subunit [K03073]
  BDU_58: preprotein translocase SecG subunit [K03075]
  secD (BDU_655): protein-export membrane protein [K03072]
  secF (BDU_656): protein-export membrane protein [K03074]
  yajC (BDU_654): preprotein translocase YajC subunit [K03210]
  BDU_440: 60kDa inner-membrane protein [K03217]
  secA (BDU_155): preprotein translocase SecA subunit [K03070; EC 7.4.2.8]
  ffh (BDU_697): signal recognition particle protein [K03106; EC 3.6.5.4]
  ftsY (BDU_80): signal recognition particle-docking protein FtsY [K03110]
  lepB-3 (BDU_266): signal peptidase I [K03100; EC 3.4.21.89]
  lepB-1 (BDU_35): signal peptidase I [K03100; EC 3.4.21.89]
  leB-2 (BDU_36): signal peptidase I [K03100; EC 3.4.21.89]
  lsp (BDU_473): signal peptidase II [K03101; EC 3.4.23.36]
